# Primary immunodeficiency - Panthera tigris altaica (Amur tiger)
KEGG pathway ptg05340
Organism: Panthera tigris altaica (Amur tiger) (Eukaryotes > Animals > Mammals > Carnivora)
The steps and any description are KEGG's general ones. This genome's genes are matched to them by orthology.
Class: Human Diseases > Immune disease

Primary immunodeficiencies (PIs) are a heterogeneous group of disorders, which affect cellular and humoral immunity or non-specific host defense mechanisms mediated by complement proteins, and cells such as phagocytes and natural killer (NK) cells. These disorders of the immune system cause increased susceptibility to infection, autoimmune disease, and malignancy. Most of PIs are due to genetic defects that affect cell maturation or function at different levels during hematopoiesis. Disruption of the cellular immunity is observed in patients with defects in T cells or both T and B cells. These cellular immunodeficiencies comprise 20% of all PIs. Disorders of humoral immunity affect B-cell differentiation and antibody production. They account for 70% of all PIs.

[Genes]
ADA (102961564): adenosine deaminase [K01488; EC 3.5.4.4]
CD40 (102972342): CD40 molecule [K03160]
CD40LG (102969350): CD40 ligand [K03161]
UNG (102972788): uracil DNA glycosylase [K03648; EC 3.2.2.27]
IL2RG (102966580): interleukin 2 receptor subunit gamma [K05070]
IL7R (102953956): interleukin 7 receptor [K05072]
TNFRSF13B (102955741): TNF receptor superfamily member 13B [K05150]
TNFRSF13C (102955223): TNF receptor superfamily member 13C [K05151]
TAP1 (102969103): transporter 1, ATP binding cassette subfamily B member [K05653; EC 7.4.2.14]
TAP2 (102958303): transporter 2, ATP binding cassette subfamily B member [K05654; EC 7.4.2.14]
LCK (102967826): LCK proto-oncogene, Src family tyrosine kinase [K05856; EC 2.7.10.2]
CD3D (102969057): CD3d molecule [K06450]
CD3E (102969557): CD3e molecule [K06451]
CD4 (102954103): CD4 molecule [K06454]
CD8A (102963003): CD8a molecule [K06458]
CD8B (102963282): CD8b molecule [K06459]
CD19 (102953595): CD19 molecule [K06465]
PTPRC (102954348): protein tyrosine phosphatase, receptor type C [K06478; EC 3.1.3.48]
CD79A (107180058): CD79a molecule [K06506]
IGLL5 (102968706): Ig lambda-7 chain C region [K06554]
ICOS (102953620): inducible T-cell costimulator [K06713]
IKBKG (102967956): inhibitor of nuclear factor kappa B kinase subunit gamma [K07210]
ZAP70 (102969244): tyrosine-protein kinase ZAP-70 [K07360; EC 2.7.10.2]
BTK (102948492): Bruton tyrosine kinase [K07370; EC 2.7.10.2]
BLNK (102962339): B-cell linker [K07371]
CIITA (102949369): class II major histocompatibility complex transactivator [K08060; EC 2.7.11.1]
RFX5 (102955141): regulatory factor X5 [K08061]
RFXANK (102963393): regulatory factor X associated ankyrin containing protein [K08062]
RFXAP (102967387): regulatory factor X associated protein [K08063]
RAG1 (102960431): recombination activating 1 [K10628; EC 2.3.2.27]
DCLRE1C (102964430): protein artemis [K10887; EC 3.1.-.-]
RAG2 (102960720): recombination activating 2 [K10988]
AICDA (102950698): activation induced cytidine deaminase [K10989; EC 3.5.4.38]
JAK3 (102966280): Janus kinase 3 [K11218; EC 2.7.10.2]
ORAI1 (102972831): ORAI calcium release-activated calcium modulator 1 [K16056]

[Related pathways]
Hematopoietic cell lineage; T cell receptor signaling pathway; B cell receptor signaling pathway
